Cysteine Metabolism in Massilia niastensis DSM 21313
Subsystem of EMBL GEMs Massilia niastensis DSM 21313, a genome-scale metabolic model of Massilia niastensis DSM 21313. It holds 11 reactions and 18 genes.
The model file names no subsystems; reactions are grouped by the subsystem or pathway that their identifiers have in BiGG, VMH, KEGG or MetaCyc, so a group may be only a fragment of its pathway.

1. Alanyl aminopeptidase (cys-gly), EC 3.4.13.18
   Cys-Gly + H2O → L-Cysteine + Glycine  (cytosol)
   Genes: WP_020651756.1 or WP_020652968.1 or WP_020656180.1 or WP_026354504.1

2. Cysteine Desulfhydrase, EC 4.4.1.8
   L-Cysteine + H2O → Hydrogen sulfide + Ammonium + Pyruvate  (cytosol)
   Genes: WP_020652154.1

3. Cysteine synthase, EC 2.5.1.65
   O-Acetyl-L-serine + Hydrogen sulfide → Acetate + L-Cysteine + H+  (cytosol)
   Genes: WP_020651861.1 or WP_020652066.1 or WP_020652522.1

4. Cysteine desulfurase
   L-Cysteine → L-Alanine + Sulfur  (cytosol)
   Genes: WP_020652968.1

5. Sulfate adenyltransferase, EC 2.7.7.4
   ATP + GTP + H2O + Sulfate → Adenosine 5'-phosphosulfate + GDP + Phosphate + Diphosphate  (cytosol)
   Genes: WP_020653629.1 or (WP_020653478.1 and WP_026354502.1)

6. Adenylyl-sulfate kinase, EC 2.7.1.25
   Adenosine 5'-phosphosulfate + ATP → ADP + H+ + 3'-Phosphoadenylyl sulfate  (cytosol)
   Genes: WP_026354295.1 or (WP_020653478.1 and WP_026354502.1)

7. Phosphoadenylyl-sulfate reductase (thioredoxin), EC 1.8.4.8
   3'-Phosphoadenylyl sulfate + Reduced thioredoxin → 2 H+ + Adenosine 3',5'-bisphosphate + Sulfite + Oxidized thioredoxin  (cytosol)
   Genes: WP_020651883.1

8. 3',5'-bisphosphate nucleotidase, EC 3.1.3.7
   H2O + Adenosine 3',5'-bisphosphate → AMP + Phosphate  (cytosol)

9. Phosphoadenylyl-sulfate reductase (glutaredoxin), EC 1.8.4.8
   Glutaredoxin (reduced) + 3'-Phosphoadenylyl sulfate → Glutaredoxin (oxidized) + 2 H+ + Adenosine 3',5'-bisphosphate + Sulfite  (cytosol)
   Genes: WP_020656899.1 or WP_026354561.1

10. Serine O-acetyltransferase, EC 2.3.1.30
   Acetyl-CoA + L-Serine ⇌ O-Acetyl-L-serine + CoA  (cytosol)
   Genes: WP_020654876.1 or WP_020655543.1

11. O-acetyl-L-serine sulfhydrylase, EC 2.5.1.47
   O-Acetyl-L-serine + Thiosulfate → Acetate + S-Sulfo-L-cysteine  (cytosol)
   Genes: WP_020652522.1 or WP_020654809.1

Genes: WP_026354295.1, WP_020653478.1, WP_026354502.1, WP_020651756.1, WP_020652968.1, WP_020656180.1, WP_026354504.1, WP_020652154.1, WP_020651861.1, WP_020652066.1, WP_020652522.1, WP_020651883.1, WP_020656899.1, WP_026354561.1, WP_020653629.1, WP_020654876.1, WP_020655543.1, WP_020654809.1